L-methionine biosynthesis via salvage pathway in Allomeiothermus silvanus DSM 9946

Class: Amino-acid biosynthesis. Proteins placed by automatic annotation (unreviewed entries).

Sub-pathway: L-methionine from S-methyl-5-thio-alpha-D-ribose 1-phosphate
Step 1 of 6: S-methyl-5-thioribose-1-phosphate isomerase (EC 5.3.1.23). Genes: mtnA (Mesil_1647, D7BFH9)
  5-(methylsulfanyl)-alpha-D-ribose 1-phosphate = 5-(methylsulfanyl)-D-ribulose 1-phosphate [RHEA:19989]

Not placed at a step:
Other members. Genes: Mesil_0765 (D7BBB8)
